TTC7A: predicted functional interactions
Reactome functional interaction network. Organism: Homo sapiens.

- TTC7A has a predicted functional interaction (classifier score) with PI4KA (0.93).